DNA replication in Desulforhopalus singaporensis

Class: Genetic information processing. Proteins placed by automatic annotation (unreviewed entries).

Member: ribonucleoside-diphosphate reductase (EC 1.17.4.1). Genes: SAMN05660330_01038 (A0A1H0MGJ1)
  a 2'-deoxyribonucleoside 5'-diphosphate + [thioredoxin]-disulfide + H2O = a ribonucleoside 5'-diphosphate + [thioredoxin]-dithiol [RHEA:23252]
